L-lysine biosynthesis via DAP pathway in Eubacterium uniforme

Class: Amino-acid biosynthesis. Proteins placed by automatic annotation (unreviewed entries).

Sub-pathway: (S)-tetrahydrodipicolinate from L-aspartate
Step 1 of 4: aspartate kinase (EC 2.7.2.4). Genes: SAMN02745111_01359 (A0A1T4VNW5)
  L-aspartate + ATP = 4-phospho-L-aspartate + ADP [RHEA:23776]
Step 3 of 4: 4-hydroxy-tetrahydrodipicolinate synthase (EC 4.3.3.7). Genes: dapA (SAMN02745111_01846, A0A1T4VX94)
  L-aspartate 4-semialdehyde + pyruvate = (2S,4S)-4-hydroxy-2,3,4,5-tetrahydrodipicolinate + H2O + H(+) [RHEA:34171]
Step 4 of 4: 4-hydroxy-tetrahydrodipicolinate reductase (EC 1.17.1.8). Genes: dapB (SAMN02745111_01845, A0A1T4VX67)
  (S)-2,3,4,5-tetrahydrodipicolinate + NADP(+) + H2O = (2S,4S)-4-hydroxy-2,3,4,5-tetrahydrodipicolinate + NADPH + H(+) [RHEA:35331]
  (S)-2,3,4,5-tetrahydrodipicolinate + NAD(+) + H2O = (2S,4S)-4-hydroxy-2,3,4,5-tetrahydrodipicolinate + NADH + H(+) [RHEA:35323]

Sub-pathway: LL-2,6-diaminopimelate from (S)-tetrahydrodipicolinate (aminotransferase route)
Step 1 of 1: LL-diaminopimelate aminotransferase (EC 2.6.1.83). Genes: dapL (SAMN02745111_00958, A0A1T4VHI3)
  (2S,6S)-2,6-diaminopimelate + 2-oxoglutarate = (S)-2,3,4,5-tetrahydrodipicolinate + L-glutamate + H2O + H(+) [RHEA:23988]
